Organism: Thauera linaloolentis 47Lol = DSM 12138. Proteins placed by automatic annotation (unreviewed entries).

Member: glucose-1-phosphate adenylyltransferase (EC 2.7.7.27). Genes: glgC (C666_18945, N6YMJ0)
  alpha-D-glucose 1-phosphate + ATP + H(+) = ADP-alpha-D-glucose + diphosphate [RHEA:12120]
Member: starch synthase (EC 2.4.1.21). Genes: glgA (C666_16085, N6YYT9)
  [(1->4)-alpha-D-glucosyl](n) + ADP-alpha-D-glucose = [(1->4)-alpha-D-glucosyl](n+1) + ADP + H(+) [RHEA:18189]
Other members. Genes: glgB (C666_17255, N6YX45)

Pathway: glycogen biosynthesis (glycan biosynthesis) in Thauera linaloolentis 47Lol = DSM 12138.
